A KEGG organism pathway
Organism: Planococcus antarcticus (Prokaryotes > Bacteria > Bacilli > Planococcus)
The steps and any description are KEGG's general ones. This genome's genes are matched to them by orthology.

Reactions
* Malonyl-CoA + Acyl-carrier protein => Malonyl-[acyl-carrier protein]. Malonyl-CoA + Acyl-carrier protein <=> CoA + Malonyl-[acyl-carrier protein] (R01626, EC 2.3.1.39). Catalysed by [acyl-carrier-protein] S-malonyltransferase: BBH88_09490.
* Apo-[acyl-carrier protein] => Acyl-carrier protein. CoA + Apo-[acyl-carrier protein] <=> Adenosine 3',5'-bisphosphate + Acyl-carrier protein (R01625, EC 2.7.8.7). Catalysed by holo-[acyl-carrier protein] synthase: BBH88_00220.

Other genes on the map
* BBH88_09500: acyl carrier protein [K02078]

Name of this pathway: Mycolic acid biosynthesis - Planococcus antarcticus
KEGG pathway pana00074
Class: Metabolism > Lipid metabolism

Mycolic acids are alpha-alkyl, beta-hydroxy long-chain fatty acids, which are essential components of the cell walls of mycobacteria and related bacteria such as Nocardia and Rhodococcus. The structures of mycolic acids are composed of a meromycolic chain and an alpha-branch. Functional groups and carbon chain lengths vary depending on the genus, species and strain levels of bacteria. Corynebacteria also synthesize mycolic acids, called corynomycolic acids, which are shorter and less modified than mycobacterial mycolic acids. In mycobacteria, the biosynthetic pathway starts with de novo synthesis and elongation of fatty acids by FAS I and FAS II, respectively. FAS II products undergo further elongation, desaturation and modification to produce meromycolic acids, while carboxylation of very-long-chain acyl-CoA further elongated by FAS I yields carboxyacyl-CoA (alpha-branch). Mycolic beta-ketoester formed by condensation of the activated meromycolic chain and the carboxylated acyl chain, upon reduction, leads to the mature mycolate, TMM (trehalose monomycolate). Mycolyltransferase (Ag85) then catalyzes the transfer of a mycolate from TMM to the cell wall arabinogalactan and to other TMMs to form mAGP and TDM (trehalose dimycolate), respectively.
